A KEGG organism pathway
Organism: Mauremys reevesii (Reeves's turtle) (Eukaryotes > Animals > Reptiles > Testudines)
Projected from a reference pathway through KEGG orthologs, so not all of it need apply to this organism.

## Reaction sequence 1
(1) Uracil <=> 5,6-Dihydrouracil. 5,6-Dihydrouracil + NADP+ <=> Uracil + NADPH + H+ (R00978, EC 1.3.1.2). Catalysed by dihydropyrimidine dehydrogenase (NADP+): DPYD (120370087).
(2) 5,6-Dihydrouracil <=> 3-Ureidopropionate. 5,6-Dihydrouracil + H2O <=> 3-Ureidopropionate (R02269, EC 3.5.2.2). Catalysed by dihydropyrimidinase: DPYS (120399106).
(3) 3-Ureidopropionate => beta-Alanine. 3-Ureidopropionate + H2O <=> beta-Alanine + CO2 + Ammonia (R00905, EC 3.5.1.6). Catalysed by beta-ureidopropionase: UPB1 (120386048).
(4) New starting compound: Thymine <=> (R)-5,6-Dihydrothymine. (R)-5,6-Dihydrothymine + NADP+ <=> Thymine + NADPH + H+ (R01415, EC 1.3.1.2). Catalysed by dihydropyrimidine dehydrogenase (NADP+): DPYD.
(5) (R)-5,6-Dihydrothymine <=> (R)-3-Ureidoisobutyrate. (R)-5,6-Dihydrothymine + H2O <=> (R)-3-Ureidoisobutyrate (R03055, EC 3.5.2.2). Catalysed by dihydropyrimidinase: DPYS.
(6) (R)-3-Ureidoisobutyrate => (R)-3-Amino-2-methylpropanoate. (R)-3-Ureidoisobutyrate + H2O <=> (R)-3-Amino-2-methylpropanoate + CO2 + Ammonia (R04666, EC 3.5.1.6). Catalysed by beta-ureidopropionase: UPB1.

## Reaction sequence 2
(1) UDP => dUDP. dUDP + Thioredoxin disulfide + H2O <=> Thioredoxin + UDP (R02018, EC 1.17.4.1). Catalysed by ribonucleoside-diphosphate reductase subunit M1: RRM1 (120395561); ribonucleoside-diphosphate reductase subunit M2: RRM2B (120398588), RRM2 (120399984).
(2) dUDP <=> dUTP. ATP + dUDP <=> ADP + dUTP (R02331, EC 2.7.4.6). Catalysed by nucleoside-diphosphate kinase: NME4 (120373172), NME3 (120374109), 120383351, NME1 (120383352), NME6 (120395700), NME7 (120399313); adenylate/nucleoside-diphosphate kinase: AK9 (120400510).
(3) dUTP => dUMP. dUTP + H2O <=> dUMP + Diphosphate (R02100, EC 3.6.1.23). Catalysed by dUTP diphosphatase: DUT (120373383).
(4) dUMP => dTMP. dUMP + 5,10-Methylenetetrahydrofolate <=> Dihydrofolate + dTMP (R02101, EC 2.1.1.45). Catalysed by thymidylate synthase: TYMS (120397832).
(5) dTMP => dTDP. ATP + dTMP <=> ADP + dTDP (R02094, EC 2.7.4.9). Catalysed by dTMP kinase: DTYMK (120371639).
(6) dTDP <=> dTTP. ATP + dTDP <=> ADP + dTTP (R02093, EC 2.7.4.6). Catalysed by nucleoside-diphosphate kinase: NME4, NME3, 120383351, NME1, NME6, NME7; adenylate/nucleoside-diphosphate kinase: AK9.

## Reaction sequence 3
(1) ADP => dADP. dADP + Thioredoxin disulfide + H2O <=> Thioredoxin + ADP (R02017, EC 1.17.4.1). Catalysed by ribonucleoside-diphosphate reductase subunit M1: RRM1; ribonucleoside-diphosphate reductase subunit M2: RRM2B, RRM2.
(2) dADP => dATP. ATP + dADP <=> ADP + dATP (R01137, EC 2.7.4.6). Catalysed by nucleoside-diphosphate kinase: NME4, NME3, 120383351, NME1, NME6, NME7; adenylate/nucleoside-diphosphate kinase: AK9.
(3) New starting compound: GDP => dGDP. dGDP + Thioredoxin disulfide + H2O <=> GDP + Thioredoxin (R02019, EC 1.17.4.1). Catalysed by ribonucleoside-diphosphate reductase subunit M1: RRM1; ribonucleoside-diphosphate reductase subunit M2: RRM2B, RRM2.
(4) dGDP => dGTP. ATP + dGDP <=> ADP + dGTP (R01857, EC 2.7.4.6). Catalysed by nucleoside-diphosphate kinase: NME4, NME3, 120383351, NME1, NME6, NME7; adenylate/nucleoside-diphosphate kinase: AK9.
(5) New starting compound: CDP => dCDP. dCDP + Thioredoxin disulfide + H2O <=> Thioredoxin + CDP (R02024, EC 1.17.4.1). Catalysed by ribonucleoside-diphosphate reductase subunit M1: RRM1; ribonucleoside-diphosphate reductase subunit M2: RRM2B, RRM2.
(6) dCDP <=> dCTP. ATP + dCDP <=> ADP + dCTP (R02326, EC 2.7.4.6). Catalysed by nucleoside-diphosphate kinase: NME4, NME3, 120383351, NME1, NME6, NME7; adenylate/nucleoside-diphosphate kinase: AK9.
(7) New starting compound: UDP => dUDP. Reaction R02018 (RRM1, RRM2B, RRM2), as in step 1 of reaction sequence 2.
(8) dUDP <=> dUTP. Reaction R02331 (NME4, NME3, 120383351, NME1, NME6, NME7, AK9), as in step 2 of reaction sequence 2.

## Reaction sequence 4
(1) L-Glutamine => Carbamoyl phosphate. 2 ATP + L-Glutamine + HCO3- + H2O <=> 2 ADP + Orthophosphate + L-Glutamate + Carbamoyl phosphate (R00575, EC 6.3.5.5). Catalysed by carbamoyl-phosphate synthase / aspartate carbamoyltransferase / dihydroorotase: CAD (120401308).
(2) Carbamoyl phosphate => N-Carbamoyl-L-aspartate. Carbamoyl phosphate + L-Aspartate <=> Orthophosphate + N-Carbamoyl-L-aspartate (R01397, EC 2.1.3.2). Catalysed by carbamoyl-phosphate synthase / aspartate carbamoyltransferase / dihydroorotase: CAD.
(3) N-Carbamoyl-L-aspartate <=> (S)-Dihydroorotate. (S)-Dihydroorotate + H2O <=> N-Carbamoyl-L-aspartate (R01993, EC 3.5.2.3). Catalysed by carbamoyl-phosphate synthase / aspartate carbamoyltransferase / dihydroorotase: CAD.
(4) (S)-Dihydroorotate <=> Orotate. (S)-Dihydroorotate + Quinone <=> Orotate + Hydroquinone (R01868, EC 1.3.5.2). Catalysed by dihydroorotate dehydrogenase: DHODH (120384865).
(5) Orotate + 5-Phospho-alpha-D-ribose 1-diphosphate <=> Orotidine 5'-phosphate. Orotidine 5'-phosphate + Diphosphate <=> Orotate + 5-Phospho-alpha-D-ribose 1-diphosphate (R01870, EC 2.4.2.10). Catalysed by uridine monophosphate synthetase: UMPS (120375060).
(6) Orotidine 5'-phosphate => UMP. Orotidine 5'-phosphate <=> UMP + CO2 (R00965, EC 4.1.1.23). Catalysed by uridine monophosphate synthetase: UMPS.

## Reaction sequence 5 (genes listed for only part of it)
(1) UMP <=> UDP. ATP + UMP <=> ADP + UDP (R00158, EC 2.7.4.14). Catalysed by UMP-CMP kinase: CMPK1 (120370324); UMP-CMP kinase 2, mitochondrial: CMPK2 (120402199).
(2) UDP <=> UTP. ATP + UDP <=> ADP + UTP (R00156, EC 2.7.4.6). Catalysed by nucleoside-diphosphate kinase: NME4, NME3, 120383351, NME1, NME6, NME7; adenylate/nucleoside-diphosphate kinase: AK9.
(3) UTP => CTP. Reaction R00571 or R00573. No gene is listed for this step.
(4) CTP <=> CDP. ATP + CDP <=> ADP + CTP (R00570, EC 2.7.4.6). Catalysed by nucleoside-diphosphate kinase: NME4, NME3, 120383351, NME1, NME6, NME7; adenylate/nucleoside-diphosphate kinase: AK9.

## Further reactions
UMP => Uridine. UMP + H2O <=> Uridine + Orthophosphate (R00963, EC 3.1.3.5). Catalysed by 5'-nucleotidase: NT5C2 (120369549), NT5M (120373860), NT5C (120383379), NT5C1A (120389151), LOC120399064 (120399064), LOC120400685 (120400685), LOC120405363 (120405363), LOC120408137 (120408137); 5'-nucleotidase: NT5E (120402136).
Uridine => UMP. ATP + Uridine <=> ADP + UMP (R00964, EC 2.7.1.48). Catalysed by uridine kinase: UCK2 (120370422), UCKL1 (120380571), UCK1 (120386931), LOC120401520 (120401520).
Uracil <=> Pseudouridine 5'-phosphate. Uracil + D-Ribose 5-phosphate <=> Pseudouridine 5'-phosphate + H2O (R01055, EC 4.2.1.70). Catalysed by pseudouridylate synthase / pseudouridine kinase: 120381329.
Uridine => UMP. UTP + Uridine <=> UDP + UMP (R00967). Catalysed by uridine kinase: UCK2, UCKL1, UCK1, LOC120401520.
Uridine => UMP. GTP + Uridine <=> GDP + UMP (R00968, EC 2.7.1.48). Catalysed by uridine kinase: UCK2, UCKL1, UCK1, LOC120401520.
Uridine => UMP. ITP + Uridine <=> IDP + UMP (R00970). Catalysed by uridine kinase: UCK2, UCKL1, UCK1, LOC120401520.
Uridine <=> Uracil. Uridine + Orthophosphate <=> Uracil + alpha-D-Ribose 1-phosphate (R01876, EC 2.4.2.3). Catalysed by uridine phosphorylase: UPP2 (120374776), UPP1 (120397868).
Uridine => UMP. dGTP + Uridine <=> dGDP + UMP (R01880). Catalysed by uridine kinase: UCK2, UCKL1, UCK1, LOC120401520.
Uridine => UMP. dTTP + Uridine <=> dTDP + UMP (R02097). Catalysed by uridine kinase: UCK2, UCKL1, UCK1, LOC120401520.
Uridine => UMP. dCTP + Uridine <=> dCDP + UMP (R02327). Catalysed by uridine kinase: UCK2, UCKL1, UCK1, LOC120401520.
Uridine => UMP. dUTP + Uridine <=> dUDP + UMP (R02332). Catalysed by uridine kinase: UCK2, UCKL1, UCK1, LOC120401520.
UDP => UMP. UDP + H2O <=> UMP + Orthophosphate (R00155, EC 3.6.1.5, 3.6.1.6). Catalysed by apyrase: ENTPD1 (120369439), 120386571, 120386589, 120386878, ENTPD3 (120398094); ectonucleoside triphosphate diphosphohydrolase 5/6: ENTPD6 (120400964), ENTPD5 (120403093); soluble calcium-activated nucleotidase 1: CANT1 (120383780); ectonucleoside triphosphate diphosphohydrolase 4: ENTPD4 (120398378).
dUMP => dUDP. ATP + dUMP <=> ADP + dUDP (R02098, EC 2.7.4.9). Catalysed by dTMP kinase: DTYMK.
dUMP => Deoxyuridine. dUMP + H2O <=> Deoxyuridine + Orthophosphate (R02102, EC 3.1.3.5, 3.1.3.89). Catalysed by 5'-nucleotidase: NT5C2, NT5M, NT5C, NT5C1A, LOC120399064, LOC120400685, LOC120405363, LOC120408137; 5'-deoxynucleotidase: HDDC2 (120401571); 5'-nucleotidase: NT5E.
Deoxyuridine => dUMP. ATP + Deoxyuridine <=> ADP + dUMP (R02099, EC 2.7.1.21). Catalysed by thymidine kinase: TK1 (120383599), TK2 (120384289).
Deoxyuridine <=> Uracil. Deoxyuridine + Orthophosphate <=> Uracil + 2-Deoxy-D-ribose 1-phosphate (R02484, EC 2.4.2.3, 2.4.2.4). Catalysed by uridine phosphorylase: UPP2, UPP1; thymidine phosphorylase: TYMP (120395642).
dTMP => Thymidine. dTMP + H2O <=> Thymidine + Orthophosphate (R01569, EC 3.1.3.5, 3.1.3.89). Catalysed by 5'-nucleotidase: NT5C2, NT5M, NT5C, NT5C1A, LOC120399064, LOC120400685, LOC120405363, LOC120408137; 5'-deoxynucleotidase: HDDC2; 5'-nucleotidase: NT5E.
Thymidine => dTMP. ATP + Thymidine <=> ADP + dTMP (R01567, EC 2.7.1.21). Catalysed by thymidine kinase: TK1, TK2.
Thymidine <=> Thymine + 2-Deoxy-D-ribose 1-phosphate. Thymidine + Orthophosphate <=> Thymine + 2-Deoxy-D-ribose 1-phosphate (R01570, EC 2.4.2.4). Catalysed by thymidine phosphorylase: TYMP.
dTDP => dTMP. dTDP + H2O <=> dTMP + Orthophosphate (R02092, EC 3.6.1.5). Catalysed by apyrase: ENTPD1, 120386571, 120386589, 120386878, ENTPD3.
dTTP => dTDP. dTTP + H2O <=> dTDP + Orthophosphate (R02095, EC 3.6.1.5). Catalysed by apyrase: ENTPD1, 120386571, 120386589, 120386878, ENTPD3.
dTTP => dTMP. dTTP + H2O <=> dTMP + Diphosphate (R11323, EC 3.6.1.9, 3.6.1.-). Catalysed by ectonucleotide pyrophosphatase/phosphodiesterase family member 1/3: ENPP3 (120401704), ENPP1 (120401731); putative bifunctional nucleoside triphosphate pyrophosphatase / methyltransferase: ASMTL (120399546).
UTP => UDP. UTP + H2O <=> UDP + Orthophosphate (R00159, EC 3.6.1.5). Catalysed by apyrase: ENTPD1, 120386571, 120386589, 120386878, ENTPD3.
UTP => UMP. UTP + H2O <=> UMP + Diphosphate (R00662, EC 3.6.1.9, 3.6.1.-). Catalysed by ectonucleotide pyrophosphatase/phosphodiesterase family member 1/3: ENPP3, ENPP1; putative bifunctional nucleoside triphosphate pyrophosphatase / methyltransferase: ASMTL.
CTP => CMP. CTP + H2O <=> CMP + Diphosphate (R00515, EC 3.6.1.9, 3.6.1.-). Catalysed by ectonucleotide pyrophosphatase/phosphodiesterase family member 1/3: ENPP3, ENPP1; putative bifunctional nucleoside triphosphate pyrophosphatase / methyltransferase: ASMTL.
Cytidine => CMP. ATP + Cytidine <=> ADP + CMP (R00513, EC 2.7.1.48). Catalysed by uridine kinase: UCK2, UCKL1, UCK1, LOC120401520.
CMP => Cytidine. CMP + H2O <=> Cytidine + Orthophosphate (R00511, EC 3.1.3.5, 3.1.3.91). Catalysed by 5'-nucleotidase: NT5C2, NT5M, NT5C, NT5C1A, LOC120399064, LOC120400685, LOC120405363, LOC120408137; 5'-nucleotidase: NT5E; 7-methylguanosine nucleotidase: NT5C3B (120392096), NT5C3A (120398867).
Cytidine => CMP. UTP + Cytidine <=> UDP + CMP (R00516). Catalysed by uridine kinase: UCK2, UCKL1, UCK1, LOC120401520.
CMP <=> CDP. ATP + CMP <=> ADP + CDP (R00512, EC 2.7.4.14). Catalysed by UMP-CMP kinase: CMPK1; UMP-CMP kinase 2, mitochondrial: CMPK2.
CDP => CMP. CDP + H2O <=> CMP + Orthophosphate (R00514, EC 3.6.1.5). Catalysed by apyrase: ENTPD1, 120386571, 120386589, 120386878, ENTPD3.
dCTP => dCMP. dCTP + H2O <=> dCMP + Diphosphate (R01668, EC 3.6.1.12). Catalysed by dCTP diphosphatase: DCTPP1 (120403349).
dCMP => dUMP. dCMP + H2O <=> dUMP + Ammonia (R01663, EC 3.5.4.12). Catalysed by dCMP deaminase: DCTD (120405564).
dCMP => Deoxycytidine. dCMP + H2O <=> Deoxycytidine + Orthophosphate (R01664, EC 3.1.3.5, 3.1.3.89). Catalysed by 5'-nucleotidase: NT5C2, NT5M, NT5C, NT5C1A, LOC120399064, LOC120400685, LOC120405363, LOC120408137; 5'-deoxynucleotidase: HDDC2; 5'-nucleotidase: NT5E.
Deoxycytidine => dCMP. ATP + Deoxycytidine <=> ADP + dCMP (R01666, EC 2.7.1.74). Catalysed by deoxycitidine/deoxyadenosine/deoxyguanosine kinase: DCK (120405638).
dCMP <=> dCDP. ATP + dCMP <=> ADP + dCDP (R01665, EC 2.7.4.14). Catalysed by UMP-CMP kinase: CMPK1; UMP-CMP kinase 2, mitochondrial: CMPK2.
2'-Deoxy-5-hydroxymethylcytidine-5'-diphosphate => 2'-Deoxy-5-hydroxymethylcytidine-5'-triphosphate. 2'-Deoxy-5-hydroxymethylcytidine-5'-diphosphate + ATP <=> 2'-Deoxy-5-hydroxymethylcytidine-5'-triphosphate + ADP (R00139, EC 2.7.4.6). Catalysed by nucleoside-diphosphate kinase: NME4, NME3, 120383351, NME1, NME6, NME7.
Deoxycytidine => Deoxyuridine. Deoxycytidine + H2O <=> Deoxyuridine + Ammonia (R02485, EC 3.5.4.5). Catalysed by cytidine deaminase: CDA (120387761).
Cytidine => CMP. GTP + Cytidine <=> GDP + CMP (R00517, EC 2.7.1.48). Catalysed by uridine kinase: UCK2, UCKL1, UCK1, LOC120401520.
Cytidine => CMP. dATP + Cytidine <=> dADP + CMP (R01548). Catalysed by uridine kinase: UCK2, UCKL1, UCK1, LOC120401520.
Cytidine => Uridine. Cytidine + H2O <=> Uridine + Ammonia (R01878, EC 3.5.4.5). Catalysed by cytidine deaminase: CDA.
Cytidine => CMP. dGTP + Cytidine <=> dGDP + CMP (R02091). Catalysed by uridine kinase: UCK2, UCKL1, UCK1, LOC120401520.
Cytidine => CMP. dCTP + Cytidine <=> dCDP + CMP (R02371). Catalysed by uridine kinase: UCK2, UCKL1, UCK1, LOC120401520.
Cytidine => CMP. dUTP + Cytidine <=> dUDP + CMP (R02372). Catalysed by uridine kinase: UCK2, UCKL1, UCK1, LOC120401520.
CTP => CDP. CTP + H2O <=> CDP + Orthophosphate (R00569, EC 3.6.1.5). Catalysed by apyrase: ENTPD1, 120386571, 120386589, 120386878, ENTPD3.
P1,P4-Bis(5'-uridyl) tetraphosphate => UTP. P1,P4-Bis(5'-uridyl) tetraphosphate + H2O <=> UTP + UMP (R00969, EC 3.6.1.17). Catalysed by bis(5'-nucleosidyl)-tetraphosphatase: NUDT2 (120408480).
Pseudouridine => Pseudouridine 5'-phosphate. ATP + Pseudouridine <=> ADP + Pseudouridine 5'-phosphate (R03315, EC 2.7.1.83). Catalysed by pseudouridylate synthase / pseudouridine kinase: 120381329.

This pathway is Pyrimidine metabolism - Mauremys reevesii (Reeves's turtle).
KEGG pathway mrv00240
Class: Metabolism > Nucleotide metabolism

## Modules complete in this genome
Pyrimidine degradation, uracil => beta-alanine, thymine => 3-aminoisobutanoate (M00046)
Deoxyribonucleotide biosynthesis, ADP/GDP/CDP/UDP => dATP/dGTP/dCTP/dUTP (M00053)
Pyrimidine deoxyribonucleotide biosynthesis, UDP => dTTP (M00938)
